Pathway: Inositol phosphate metabolism - Erwinia sorbitola
KEGG pathway erwi00562
Organism: Erwinia sorbitola (Prokaryotes > Bacteria > Enterobacteria > Erwinia)
Derived from the reference map by orthology, which does not show that the pathway is active here.
Class: Metabolism > Carbohydrate metabolism

[Reactions]
  1D-myo-Inositol 3-phosphate => myo-Inositol. 1D-myo-Inositol 3-phosphate + H2O <=> myo-Inositol + Orthophosphate (R01187, EC 3.1.3.25). Catalysed by myo-inositol-1(or 4)-monophosphatase: suhB (GN242_05170), GN242_08095, GN242_16360.
  Inositol 1-phosphate => myo-Inositol. Inositol 1-phosphate + H2O <=> myo-Inositol + Orthophosphate (R01185, EC 3.1.3.25). Catalysed by myo-inositol-1(or 4)-monophosphatase: suhB, GN242_08095, GN242_16360.
  myo-Inositol <=> 2,4,6/3,5-Pentahydroxycyclohexanone. myo-Inositol + NAD+ <=> 2,4,6/3,5-Pentahydroxycyclohexanone + NADH + H+ (R01183, EC 1.1.1.18). Catalysed by myo-inositol 2-dehydrogenase / D-chiro-inositol 1-dehydrogenase: GN242_00855, GN242_01145, iolG (GN242_10100).
  2,4,6/3,5-Pentahydroxycyclohexanone <=> 3D-3,5/4-Trihydroxycyclohexane-1,2-dione. 2,4,6/3,5-Pentahydroxycyclohexanone <=> 3D-3,5/4-Trihydroxycyclohexane-1,2-dione + H2O (R02782, EC 4.2.1.44). Catalysed by inosose dehydratase: GN242_00835, iolE (GN242_01155), iolE (GN242_10070).
  3D-3,5/4-Trihydroxycyclohexane-1,2-dione => 5-Deoxy-D-glucuronate. 3D-3,5/4-Trihydroxycyclohexane-1,2-dione + H2O <=> 5-Deoxy-D-glucuronate (R08603, EC 3.7.1.22). Catalysed by 3D-(3,5/4)-trihydroxycyclohexane-1,2-dione acylhydrolase (decyclizing): iolD (GN242_01140), iolD (GN242_10075).
  5-Deoxy-D-glucuronate <=> 2-Deoxy-5-keto-D-gluconic acid (R08503, EC 5.3.1.30). Catalysed by 5-deoxy-glucuronate isomerase: iolB (GN242_01125).
  2-Deoxy-5-keto-D-gluconic acid => 2-Deoxy-5-keto-D-gluconic acid 6-phosphate. 2-Deoxy-5-keto-D-gluconic acid + ATP <=> 2-Deoxy-5-keto-D-gluconic acid 6-phosphate + ADP (R05661, EC 2.7.1.92). Catalysed by 5-dehydro-2-deoxygluconokinase: iolC (GN242_01135).
  3-Oxopropanoate => Acetyl-CoA. 3-Oxopropanoate + CoA + NAD+ <=> Acetyl-CoA + CO2 + NADH + H+ (R00705, EC 1.2.1.18, 1.2.1.27). Catalysed by malonate-semialdehyde dehydrogenase (acetylating) / methylmalonate-semialdehyde dehydrogenase: mmsA (GN242_01120).
  3-Oxopropanoate => Acetyl-CoA. 3-Oxopropanoate + CoA + NADP+ <=> Acetyl-CoA + CO2 + NADPH + H+ (R00706, EC 1.2.1.18). Catalysed by malonate-semialdehyde dehydrogenase (acetylating) / methylmalonate-semialdehyde dehydrogenase: mmsA.
  Glycerone phosphate => D-Glyceraldehyde 3-phosphate. D-Glyceraldehyde 3-phosphate <=> Glycerone phosphate (R01015, EC 5.3.1.1). Catalysed by triosephosphate isomerase (TIM): tpiA (GN242_20495).
  myo-Inositol 4-phosphate => myo-Inositol. myo-Inositol 4-phosphate + H2O <=> myo-Inositol + Orthophosphate (R01186, EC 3.1.3.25). Catalysed by myo-inositol-1(or 4)-monophosphatase: suhB, GN242_08095, GN242_16360.
  Phytic acid => Inositol 1,2,3,5,6-pentakisphosphate. Phytic acid + H2O <=> Inositol 1,2,3,5,6-pentakisphosphate + Orthophosphate (R03372, EC 3.1.3.26). Catalysed by 4-phytase / acid phosphatase: GN242_16350, GN242_16370.
  1D-chiro-Inositol <=> 1-Keto-D-chiro-inositol. 1D-chiro-Inositol + NAD+ <=> 1-Keto-D-chiro-inositol + NADH + H+ (R09951, EC 1.1.1.369). Catalysed by myo-inositol 2-dehydrogenase / D-chiro-inositol 1-dehydrogenase: GN242_00855, GN242_01145, iolG.
  1-Keto-D-chiro-inositol <=> 2,4,6/3,5-Pentahydroxycyclohexanone (R09952, EC 5.3.99.11). Catalysed by 2-keto-myo-inositol isomerase: GN242_01115.
